Proline biosynthesis V (from arginine)

Organism: Medicago truncatula
Source: Plant Reactome R-MTR-1119318; GO: L-proline biosynthetic process (GO:0055129)

Inferred computationally, by protein orthology, from the curated rice pathway; names of forms and residue numbers follow that pathway's proteins.

Parent pathway: Amino acid biosynthesis

Steps, following the curated links (steps without a link are placed after those that make their inputs):

1. ornithine carbamoyltransferase
Inputs: L-Cit + Pi
Outputs: L-Orn + CAP
Compartment: cytosol
Catalyst: LOC25482166, ornithine carbamoyltransferase activity (EC 2.1.3.3)
Where:
  L-Cit = L-citrulline zwitterion
  L-Orn = L-ornithinium(1+)
  CAP = carbamoyl phosphate(2-)
Follows, from another pathway: Synthesis of L-Ornithine catalyzed by acetyltransferase (in Arginine biosynthesis); Synthesis of L-Ornithine catalyzed by deacetylase (in Arginine biosynthesis); arginase (in Citrulline biosynthesis)
Next: step 2
Leads on, in another pathway, to: ornithine aminotransferase (L-glutamate-5-semialdehyde to L-ornithine) (in Citrulline biosynthesis)

2. ornithine aminotransferase
Inputs: L-Orn + 2OG
Outputs: L-Glu5S + L-Glu
Compartment: cytosol
Catalyst: LOC120577437, L-ornithine transaminase activity (EC 2.6.1.13)
Where:
  2OG = 2-oxoglutarate(2-)
  L-Glu5S = L-glutamic 5-semialdehyde zwitterion
  L-Glu = L-glutamate(1-)
Follows, from another pathway: arginase (in Citrulline biosynthesis); glutamate-5-semialdehyde dehydrogenase (in Citrulline biosynthesis)
Next: step 1
Leads on, in another pathway, to: ornithine carbamoyltransferase (L-ornithine to L-citrulline) (in Citrulline biosynthesis)

3. pyrroline-5-carboxylate reductase
Inputs: 1PYR-5COOH + NAD(P)H + H+
Outputs: L-Pro + NAD(P)+
Compartment: cytosol
Catalyst: LOC11414041, pyrroline-5-carboxylate reductase activity (EC 1.5.1.2)
Where:
  1PYR-5COOH = (S)-1-pyrroline-5-carboxylate
  NAD(P)H = any of NADH, NADPH
  L-Pro = L-proline zwitterion
  NAD(P)+ = any of NAD+, NADP+

Members (3): LOC11414041, LOC120577437, LOC25482166